MapMan bin: RNA biosynthesis > transcriptional regulation > transcription factor (CAMTA)
Species: Davidia involucrata
Database: MapMan bin assignment (PLAZA 5.0)
Identifier: 15.5.26
Parent bin: RNA biosynthesis > transcriptional regulation

Genes assigned to this bin (8):
Dinv11680, Dinv13193, Dinv15197, Dinv17576, Dinv21899, Dinv24189, Dinv29529, Dinv44309
